Menaquinone biosynthesis in Mycolicibacterium phlei DSM 43239 = CCUG 21000

Class: Quinol/quinone metabolism. Proteins placed by automatic annotation (unreviewed entries).

Sub-pathway: menaquinol from 1,4-dihydroxy-2-naphthoate
Step 1 of 2: 1,4-dihydroxy-2-naphthoate polyprenyltransferase (EC 2.5.1.74). Genes: menA (MPHL21000_02390, A0A5N5VDC1)
  an all-trans-polyprenyl diphosphate + 1,4-dihydroxy-2-naphthoate + H(+) = a 2-demethylmenaquinol + CO2 + diphosphate [RHEA:26478]
Step 2 of 2: demethylmenaquinone methyltransferase (EC 2.1.1.163). Genes: menG (MPHL21000_03445, A0A5N5VBG0)
  a 2-demethylmenaquinol + S-adenosyl-L-methionine = a menaquinol + S-adenosyl-L-homocysteine + H(+) [RHEA:42640]

Not placed at a step:
Member: 2-succinyl-5-enolpyruvyl-6-hydroxy-3-cyclohexene-1-carboxylic-acid synthase (EC 2.2.1.9). Genes: menD (MPHL21000_02675, A0A5N5VHJ1)
  isochorismate + 2-oxoglutarate + H(+) = 5-enolpyruvoyl-6-hydroxy-2-succinyl-cyclohex-3-ene-1-carboxylate + CO2 [RHEA:25593]
Member: 1,4-dihydroxy-2-naphthoyl-CoA synthase (EC 4.1.3.36). Genes: menB (MPHL21000_02530, A0A5N5VD86)
  2-succinylbenzoyl-CoA + H(+) = 1,4-dihydroxy-2-naphthoyl-CoA + H2O [RHEA:26562]
